Organism: Notechis scutatus. Proteins placed by automatic annotation (unreviewed entries).

Member: heparosan-N-sulfate-glucuronate 5-epimerase (EC 5.1.3.17). Genes: GLCE (A0A6J1VUP0)
  [heparosan-N-sulfate](n) = [heparan-N-sulfate](n) [RHEA:20197]
Member: [heparan sulfate]-glucosamine N-sulfotransferase (EC 2.8.2.8). Genes: NDST1 (A0A6J1VFA4)
  alpha-D-glucosaminyl-[heparan sulfate](n) + 3'-phosphoadenylyl sulfate = N-sulfo-alpha-D-glucosaminyl-[heparan sulfate](n) + adenosine 3',5'-bisphosphate + 2 H(+) [RHEA:21980]
Other members. Genes: LOC113417978 (A0A6J1UN66), NDST2 (A0A6J1UNI2)

Pathway: heparin biosynthesis (glycan metabolism) in Notechis scutatus.
